# Cobalamin transport and metabolism - Porifericola rhodea
KEGG pathway prho04980
Organism: Porifericola rhodea (Prokaryotes > Bacteria > Bacteroidota > Porifericola)
The steps and any description are KEGG's general ones. This genome's genes are matched to them by orthology.
Class: Organismal Systems > Digestive system

Interactions and regulation (reference wiring, genes placed by orthology)
Key: -> activation, -| inhibition, => induced expression, =| repressed expression, --- binding, -+- dissociation, ..> indirect effect, -/- lost interaction, ... state change.
PZB74_18630 [MMAB] -> Cob(II)alamin (binding/association)
Cobamide coenzyme -> scpA/PZB74_19780 [MUT]
Cobamide coenzyme --- meaB
meaB --- scpA/PZB74_19780 [MUT]

Genes
PZB74_18630: cob(I)yrinic acid a,c-diamide adenosyltransferase [K00798; EC 2.5.1.17]
meaB (PZB74_12560): methylmalonyl Co-A mutase-associated GTPase MeaB [K07588; EC 3.6.5.-]
scpA (PZB74_19775): methylmalonyl-CoA mutase [K01847; EC 5.4.99.2]
PZB74_19780: methylmalonyl-CoA mutase family protein [K01847; EC 5.4.99.2]
